Organism: Asparagus officinalis
Source: MapMan bin assignment (PLAZA 5.0)

Genes assigned to this bin (2):
- evm.TU.AsparagusV1_01.3502.V1.1
- evm.TU.AsparagusV1_05.1149.V1.1

MapMan bin: Amino acid metabolism > biosynthesis > aspartate family > aspartate-derived amino acids > bifunctional homoserine dehydrogenase and aspartate kinase
Identifier: 4.1.2.2.4
Parent bin: Amino acid metabolism > biosynthesis > aspartate family > aspartate-derived amino acids
